adenine and adenosine salvage VI

Organism: Nelumbo nucifera
Source: SacredlotusCyc enzyme list, placed on PMN pathways by enzyme name (computationally predicted pathway/genome database)

Steps:
1. adenosine + ATP => H+ + AMP + ADP (EC 2.7.1.20; ADENOSINE-KINASE-RXN)
   enzyme: adenosine kinase, encoded by LOC104595053

Genes (1): LOC104595053

Identifier: PWY-6619
Pathway class: Adenine and Adenosine Salvage
Evidence in the reference record: computational

Summary (from the reference record of this pathway):
Adenosine nucleotides can be synthesized de novo. In that route AMP (AMP) is synthesized via inosine-5'-phosphate (IMP) and adenylo-succinate, which is converted to AMP by the action of adenylosuccinate lyase (see adenosine nucleotides de novo biosynthesis). Note that the free base adenine or the ribonucleoside adenosine are not produced via the de novo pathway. Many organisms can also recycle adenosine nucleotides by a combination of degradation and salvage pathways. The degradation pathways are responsible for the conversion of the nucleotides to the nucleoside (adenosine) and free base form (adenine), and further degradation to compounds that can be catabolized to basic building blocks (for example, see adenosine nucleotides degradation II). However, both adenosine and adenine can be salvaged by certain enzymes, and be converted back to nucleotide form. The enzyme adenosine kinase (EC 2.7.1.20) can phosphorylate adenosine directly to the mono-nucleotide AMP. The enzyme has been described in bacteria, yeast, plants and animals [PMID 5092557, 8577746, 11115893, 16511094, 17869216, 19329636]. Other routes from adenosine to AMP involve two steps, and are described in adenine and adenosine salvage I and adenine and adenosine salvage II. Either of these routes enables the organism to salvage the degradation products of adenosine nucleotides, and recycle them back to nucleotide form.
